Lanosterol biosynthesis in Myotis lucifugus

Class: Terpene metabolism. Proteins placed by automatic annotation (unreviewed entries).

Sub-pathway: lanosterol from farnesyl diphosphate
Step 1 of 3: squalene synthase (EC 2.5.1.21). Genes: FDFT1 (G1P4X7)
  2 (2E,6E)-farnesyl diphosphate + NADH + H(+) = squalene + 2 diphosphate + NAD(+) [RHEA:32299]
  2 (2E,6E)-farnesyl diphosphate + NADPH + H(+) = squalene + 2 diphosphate + NADP(+) [RHEA:32295]
  presqualene diphosphate + NADH + H(+) = squalene + diphosphate + NAD(+) [RHEA:22228]
  presqualene diphosphate + NADPH + H(+) = squalene + diphosphate + NADP(+) [RHEA:22232]
  2 (2E,6E)-farnesyl diphosphate = presqualene diphosphate + diphosphate [RHEA:22672]
Step 1 of 3: squalene synthase (EC 2.5.1.21). Genes: FDFT1 (G1QA59)
  2 (2E,6E)-farnesyl diphosphate + NADH + H(+) = squalene + 2 diphosphate + NAD(+) [RHEA:32299]
  2 (2E,6E)-farnesyl diphosphate + NADPH + H(+) = squalene + 2 diphosphate + NADP(+) [RHEA:32295]
  2 (2E,6E)-farnesyl diphosphate = presqualene diphosphate + diphosphate [RHEA:22672]
  presqualene diphosphate + NADPH + H(+) = squalene + diphosphate + NADP(+) [RHEA:22232]
  presqualene diphosphate + NADH + H(+) = squalene + diphosphate + NAD(+) [RHEA:22228]
Step 2 of 3: squalene monooxygenase (EC 1.14.14.17). Genes: SQLE (G1NTP7)
  squalene + reduced [NADPH--hemoprotein reductase] + O2 = (S)-2,3-epoxysqualene + oxidized [NADPH--hemoprotein reductase] + H2O + H(+) [RHEA:25282]
